Pathway: Glycosphingolipid biosynthesis - lacto and neolacto series - Colius striatus (speckled mousebird)
KEGG pathway csti00601
Organism: Colius striatus (speckled mousebird) (Eukaryotes > Animals > Birds > other Telluraves)
Derived from the reference map by orthology, which does not show that the pathway is active here.
Class: Metabolism > Glycan biosynthesis and metabolism

## Glycosphingolipid biosynthesis, lacto-series, LacCer => Lc4Cer (module M00070, complete in this genome)
1) Lactosylceramide => Lc3Cer. UDP-N-acetyl-D-glucosamine + Lactosylceramide <=> UDP + Lc3Cer (R05971, EC 2.4.1.206). Catalysed by beta-1,3-N-acetylglucosaminyltransferase 5: B3GNT5 (104550515).
2) Lc3Cer => Lc4Cer. UDP-D-galactose + Lc3Cer <=> UDP + Lc4Cer (R06006, EC 2.4.1.86). Catalysed by beta-1,3-galactosyltransferase 5: B3GALT5 (104555820); beta-1,3-galactosyltransferase 1: B3GALT1 (104557647); beta-1,3-galactosyltransferase 2: B3GALT2 (104560307).

## Further reactions
* Lc3Cer => Paragloboside. UDP-D-galactose + Lc3Cer <=> UDP + Paragloboside (R05977, EC 2.4.1.275, 2.4.1.-). Catalysed by beta-1,4-galactosyltransferase 1: B4GALT1 (104558467); beta-1,4-galactosyltransferase 3: B4GALT3 (104554733); beta-1,4-galactosyltransferase 4: B4GALT4 (104557932).
* Lc4Cer => 3'-isoLM1. CMP-N-acetylneuraminate + Lc4Cer <=> CMP + 3'-isoLM1 (R06153, EC 2.4.3.6). Catalysed by N-acetyllactosaminide alpha-2,3-sialyltransferase (sialyltransferase 6): ST3GAL3 (104561012); beta-galactoside alpha-2,3-sialyltransferase (sialyltransferase 4C): ST3GAL4 (104561673).
* 3'-isoLM1 => Fuc-3'-isoLM1. GDP-L-fucose + 3'-isoLM1 <=> GDP + Fuc-3'-isoLM1 (R06165, EC 2.4.1.65). Catalysed by galactoside 3(4)-fucosyltransferase 3: 104553666.
* Lc4Cer => Fuc-Lc4Cer. GDP-L-fucose + Lc4Cer <=> GDP + Fuc-Lc4Cer (R06155, EC 2.4.1.65). Catalysed by galactoside 3(4)-fucosyltransferase 3: 104553666.
* IV2Fuc-Lc4Cer => IV2Fuc,III4Fuc-Lc4Cer. GDP-L-fucose + IV2Fuc-Lc4Cer <=> GDP + IV2Fuc,III4Fuc-Lc4Cer (R06163, EC 2.4.1.65). Catalysed by galactoside 3(4)-fucosyltransferase 3: 104553666.
* Type IA glycolipid => ALeb glycolipid. GDP-L-fucose + Type IA glycolipid <=> GDP + ALeb glycolipid (R06162, EC 2.4.1.65). Catalysed by galactoside 3(4)-fucosyltransferase 3: 104553666.
* Type IB glycolipid => BLeb glycolipid. GDP-L-fucose + Type IB glycolipid <=> GDP + BLeb glycolipid (R06164, EC 2.4.1.65). Catalysed by galactoside 3(4)-fucosyltransferase 3: 104553666.
* Paragloboside => nLc5Cer. UDP-N-acetyl-D-glucosamine + Paragloboside <=> UDP + nLc5Cer (R05975, EC 2.4.1.149). Catalysed by N-acetyllactosaminide beta-1,3-N-acetylglucosaminyltransferase: B3GNT2 (104552048); beta-1,3-N-acetylglucosaminyltransferase 3: B3GNT3 (104562350); beta-1,3-N-acetylglucosaminyltransferase 4: B3GNT4 (104555634).
* nLc5Cer => nLc6Cer. UDP-D-galactose + nLc5Cer <=> UDP + nLc6Cer (R06033, EC 2.4.1.-). Catalysed by beta-1,4-galactosyltransferase 1: B4GALT1; beta-1,4-galactosyltransferase 3: B4GALT3; beta-1,4-galactosyltransferase 4: B4GALT4.
* nLc6Cer => nLc7Cer. UDP-N-acetyl-D-glucosamine + nLc6Cer <=> UDP + nLc7Cer (R05974, EC 2.4.1.149). Catalysed by N-acetyllactosaminide beta-1,3-N-acetylglucosaminyltransferase: B3GNT2; beta-1,3-N-acetylglucosaminyltransferase 3: B3GNT3.
* VI2Fuc-nLc6 => (Gal)3 (Glc)1 (GlcNAc)2 (LFuc)2 (Cer)1. GDP-L-fucose + VI2Fuc-nLc6 <=> GDP + G00081 (R06076, EC 2.4.1.152, 2.4.1.65). Catalysed by galactoside 3(4)-fucosyltransferase 3: 104553666; 4-galactosyl-N-acetylglucosaminide 3-alpha-L-fucosyltransferase: FUT9 (104555540).
* (Gal)3 (Glc)1 (GlcNAc)2 (LFuc)2 (Cer)1 => Trifucosyl Lewis y. GDP-L-fucose + G00081 <=> GDP + Trifucosyl Lewis y (R06227, EC 2.4.1.152, 2.4.1.65). Catalysed by galactoside 3(4)-fucosyltransferase 3: 104553666; 4-galactosyl-N-acetylglucosaminide 3-alpha-L-fucosyltransferase: FUT9.
* nLc6Cer => VI3NeuAc-nLc6Cer. CMP-N-acetylneuraminate + nLc6Cer <=> CMP + VI3NeuAc-nLc6Cer (R06037, EC 2.4.3.6). Catalysed by N-acetyllactosaminide alpha-2,3-sialyltransferase (sialyltransferase 10): ST3GAL6 (104550022).
* nLc6Cer => V3Fuc-nLc6Cer. GDP-L-fucose + nLc6Cer <=> GDP + V3Fuc-nLc6Cer (R06038, EC 2.4.1.152, 2.4.1.65). Catalysed by galactoside 3(4)-fucosyltransferase 3: 104553666; 4-galactosyl-N-acetylglucosaminide 3-alpha-L-fucosyltransferase: FUT9.
* V3Fuc-nLc6Cer => V3Fuc,III3Fuc-nLc6Cer. GDP-L-fucose + V3Fuc-nLc6Cer <=> GDP + V3Fuc,III3Fuc-nLc6Cer (R06221, EC 2.4.1.152, 2.4.1.65). Catalysed by galactoside 3(4)-fucosyltransferase 3: 104553666; 4-galactosyl-N-acetylglucosaminide 3-alpha-L-fucosyltransferase: FUT9.
* nLc6Cer => (Gal)3 (Glc)1 (GlcNAc)3 (Cer)1. UDP-N-acetyl-D-glucosamine + nLc6Cer <=> UDP + G00077 (R06189, EC 2.4.1.150). Catalysed by N-acetyllactosaminide beta-1,6-N-acetylglucosaminyltransferase: GCNT2 (104562480).
* nLc6Cer => III3Fuc-nLc6Cer. GDP-L-fucose + nLc6Cer <=> GDP + III3Fuc-nLc6Cer (R06230, EC 2.4.1.152, 2.4.1.65). Catalysed by galactoside 3(4)-fucosyltransferase 3: 104553666; 4-galactosyl-N-acetylglucosaminide 3-alpha-L-fucosyltransferase: FUT9.
* Type II B antigen => III3,IV2Fuca,IV3Gala-nLc4-Cer. Type II B antigen + GDP-L-fucose <=> III3,IV2Fuca,IV3Gala-nLc4-Cer + GDP (R13174, EC 2.4.1.65). Catalysed by galactoside 3(4)-fucosyltransferase 3: 104553666.
* IV2Fuc-nLc4Cer => III3,IV2Fuc-nLc4Cer. GDP-L-fucose + IV2Fuc-nLc4Cer <=> GDP + III3,IV2Fuc-nLc4Cer (R06095, EC 2.4.1.152, 2.4.1.65). Catalysed by galactoside 3(4)-fucosyltransferase 3: 104553666; 4-galactosyl-N-acetylglucosaminide 3-alpha-L-fucosyltransferase: FUT9.
* Type II A antigen => III3,IV2Fuca,IV3GalNAca-nLc4-Cer. Type II A antigen + GDP-L-fucose <=> III3,IV2Fuca,IV3GalNAca-nLc4-Cer + GDP (R13173, EC 2.4.1.65). Catalysed by galactoside 3(4)-fucosyltransferase 3: 104553666.
* Paragloboside => III3Fuc-nLc4Cer. GDP-L-fucose + Paragloboside <=> GDP + III3Fuc-nLc4Cer (R06025, EC 2.4.1.152, 2.4.1.65). Catalysed by galactoside 3(4)-fucosyltransferase 3: 104553666; 4-galactosyl-N-acetylglucosaminide 3-alpha-L-fucosyltransferase: FUT9.
* Paragloboside => Sialyl-3-paragloboside. CMP-N-acetylneuraminate + Paragloboside <=> CMP + Sialyl-3-paragloboside (R06026, EC 2.4.3.6). Catalysed by N-acetyllactosaminide alpha-2,3-sialyltransferase (sialyltransferase 10): ST3GAL6.
* Sialyl-3-paragloboside => 3',8'-LD1. CMP-N-acetylneuraminate + Sialyl-3-paragloboside <=> CMP + 3',8'-LD1 (R06032, EC 2.4.3.8). Catalysed by alpha-N-acetylneuraminate alpha-2,8-sialyltransferase (sialyltransferase 8A): ST8SIA1 (104564133).
* Sialyl-3-paragloboside => IV3NeuAc,III3Fuc-nLc4Cer. GDP-L-fucose + Sialyl-3-paragloboside <=> GDP + IV3NeuAc,III3Fuc-nLc4Cer (R06075, EC 2.4.1.65, 2.4.1.-). Catalysed by galactoside 3(4)-fucosyltransferase 3: 104553666; galactoside alpha-1,3-fucosyltransferase 7: FUT7 (104553681).
* Paragloboside => IV4Gala-nLc4-Cer. UDP-D-galactose + Paragloboside <=> UDP + IV4Gala-nLc4-Cer (R11375, EC 2.4.1.228). Catalysed by lactosylceramide 4-alpha-galactosyltransferase: A4GALT (104552297), 104556146.
* Paragloboside => PX2. UDP-N-acetyl-D-galactosamine + Paragloboside <=> UDP + PX2 (R11378, EC 2.4.1.79). Catalysed by galactosylgalactosylglucosylceramide beta-D-acetylgalactosaminyltransferase: B3GALNT1 (104560631).
* nLc8Cer => (Gal)4 (Glc)1 (GlcNAc)3 (LFuc)1 (Cer)1. GDP-L-fucose + nLc8Cer <=> GDP + G00084 (R06039, EC 2.4.1.152, 2.4.1.65). Catalysed by galactoside 3(4)-fucosyltransferase 3: 104553666; 4-galactosyl-N-acetylglucosaminide 3-alpha-L-fucosyltransferase: FUT9.
* (Gal)4 (Glc)1 (GlcNAc)3 (LFuc)1 (Cer)1 => (Gal)4 (Glc)1 (GlcNAc)3 (LFuc)2 (Cer)1. GDP-L-fucose + G00084 <=> GDP + G00085 (R06222, EC 2.4.1.152, 2.4.1.65). Catalysed by galactoside 3(4)-fucosyltransferase 3: 104553666; 4-galactosyl-N-acetylglucosaminide 3-alpha-L-fucosyltransferase: FUT9.
* (Gal)4 (Glc)1 (GlcNAc)3 (LFuc)2 (Cer)1 => (Gal)4 (Glc)1 (GlcNAc)3 (LFuc)3 (Cer)1. GDP-L-fucose + G00085 <=> GDP + G00086 (R06224, EC 2.4.1.152, 2.4.1.65). Catalysed by galactoside 3(4)-fucosyltransferase 3: 104553666; 4-galactosyl-N-acetylglucosaminide 3-alpha-L-fucosyltransferase: FUT9.

## Modules complete in this genome
* Glycosphingolipid biosynthesis, lacto-series, LacCer => Lc4Cer (M00070)
* Glycosphingolipid biosynthesis, neolacto-series, LacCer => nLc4Cer (M00071)
